L-isoleucine biosynthesis in Alkalispirochaeta americana

Class: Amino-acid biosynthesis. Proteins placed by automatic annotation (unreviewed entries).

Sub-pathway: 2-oxobutanoate from L-threonine
Step 1 of 1: threonine ammonia-lyase (EC 4.3.1.19). Genes: ilvA (SAMN05920897_11013, A0A1N6TDS5)
  L-threonine = 2-oxobutanoate + NH4(+) [RHEA:22108]

Sub-pathway: 2-oxobutanoate from pyruvate
Step 1 of 3: (R)-citramalate synthase (EC 2.3.3.21). Genes: SAMN05920897_105131 (A0A1N6R1K8)
  pyruvate + acetyl-CoA + H2O = (3R)-citramalate + CoA + H(+) [RHEA:19045]

Sub-pathway: L-isoleucine from 2-oxobutanoate
Step 1 of 4: acetolactate synthase (EC 2.2.1.6). Genes: SAMN05920897_10279 (A0A1N6P170), SAMN05920897_10278 (A0A1N6P1U3)
  2 pyruvate + H(+) = (2S)-2-acetolactate + CO2 [RHEA:25249]
Step 3 of 4: dihydroxy-acid dehydratase (EC 4.2.1.9). Genes: ilvD (SAMN05920897_11198, A0A1N6U450), ilvD (SAMN05920897_11222, A0A1N6UCZ2)
  (2R)-2,3-dihydroxy-3-methylbutanoate = 3-methyl-2-oxobutanoate + H2O [RHEA:24809]
  (2R,3R)-2,3-dihydroxy-3-methylpentanoate = (S)-3-methyl-2-oxopentanoate + H2O [RHEA:27694]
Step 4 of 4: branched-chain-amino-acid transaminase (EC 2.6.1.42). Genes: ilvE (SAMN05920897_1259, A0A1N6XIS5)
  L-isoleucine + 2-oxoglutarate = (S)-3-methyl-2-oxopentanoate + L-glutamate [RHEA:24801]
  L-valine + 2-oxoglutarate = 3-methyl-2-oxobutanoate + L-glutamate [RHEA:24813]
  L-leucine + 2-oxoglutarate = 4-methyl-2-oxopentanoate + L-glutamate [RHEA:18321]

Not placed at a step:
Other members. Genes: SAMN05920897_101221 (A0A1N6NER7)
